# Polyamine metabolism > polyamine conjugation > spermidine disinapoyl transferase

Organism: Brassica napus
Source: MapMan bin assignment (PLAZA 5.0)

Genes assigned to this bin (16):
- A03p59050
- A03p59110
- A03p59140
- A08p10680
- A08p19560
- A09p56890
- A10p28880
- C03p89100
- C03p89110
- C03p89160
- C07p57100
- C07p57160
- C07p57190
- C07p57220
- C08p39850
- C09p69230

Identifier: 8.4.1
Parent bin: Polyamine metabolism > polyamine conjugation
